Organism: Ezakiella coagulans. Proteins placed by automatic annotation (unreviewed entries).

Sub-pathway: 4-methyl-5-(2-phosphoethyl)-thiazole from 5-(2-hydroxyethyl)-4-methylthiazole
Step 1 of 1: hydroxyethylthiazole kinase (EC 2.7.1.50). Genes: C7381_10586 (A0A2U1E3G5)
  5-(2-hydroxyethyl)-4-methylthiazole + ATP = 4-methyl-5-(2-phosphooxyethyl)-thiazole + ADP + H(+) [RHEA:24212]

Sub-pathway: thiamine phosphate from 4-amino-2-methyl-5-diphosphomethylpyrimidine and 4-methyl-5-(2-phosphoethyl)-thiazole
Step 1 of 1: thiamine phosphate synthase (EC 2.5.1.3). Genes: thiE (C7381_10585, A0A2U1E386)
  4-methyl-5-(2-phosphooxyethyl)-thiazole + 4-amino-2-methyl-5-(diphosphooxymethyl)pyrimidine + H(+) = thiamine phosphate + diphosphate [RHEA:22328]
  2-[(2R,5Z)-2-carboxy-4-methylthiazol-5(2H)-ylidene]ethyl phosphate + 4-amino-2-methyl-5-(diphosphooxymethyl)pyrimidine + 2 H(+) = thiamine phosphate + CO2 + diphosphate [RHEA:47844]
  2-(2-carboxy-4-methylthiazol-5-yl)ethyl phosphate + 4-amino-2-methyl-5-(diphosphooxymethyl)pyrimidine + 2 H(+) = thiamine phosphate + CO2 + diphosphate [RHEA:47848]

Not placed at a step:
Member: tRNA uracil 4-sulfurtransferase (EC 2.8.1.4). Genes: thiI (C7381_10865, A0A2U1E1V6)
  [ThiI sulfur-carrier protein]-S-sulfanyl-L-cysteine + a uridine in tRNA + 2 reduced [2Fe-2S]-[ferredoxin] + ATP + H(+) = [ThiI sulfur-carrier protein]-L-cysteine + a 4-thiouridine in tRNA + 2 oxidized [2Fe-2S]-[ferredoxin] + AMP + diphosphate [RHEA:24176]
  [ThiS sulfur-carrier protein]-C-terminal Gly-Gly-AMP + S-sulfanyl-L-cysteinyl-[cysteine desulfurase] + AH2 = [ThiS sulfur-carrier protein]-C-terminal-Gly-aminoethanethioate + L-cysteinyl-[cysteine desulfurase] + A + AMP + 2 H(+) [RHEA:43340]
Member: phosphomethylpyrimidine synthase (EC 4.1.99.17). Genes: thiC (C7381_103175, A0A2U1E4V9)
  5-amino-1-(5-phospho-beta-D-ribosyl)imidazole + S-adenosyl-L-methionine = 4-amino-2-methyl-5-(phosphooxymethyl)pyrimidine + CO + 5'-deoxyadenosine + formate + L-methionine + 3 H(+) [RHEA:24840]

Pathway: thiamine diphosphate biosynthesis (cofactor biosynthesis) in Ezakiella coagulans.
